Organism: Wohlfahrtiimonas chitiniclastica SH04. Proteins placed by automatic annotation (unreviewed entries).

Sub-pathway: L-leucine from 3-methyl-2-oxobutanoate
Step 1 of 4: 2-isopropylmalate synthase (EC 2.3.3.13). Genes: leuA (F387_01628, L8XXP6)
  3-methyl-2-oxobutanoate + acetyl-CoA + H2O = (2S)-2-isopropylmalate + CoA + H(+) [RHEA:21524]
Step 2 of 4: 3-isopropylmalate dehydratase (EC 4.2.1.33). Genes: leuD (F387_00677, L8XV96), leuC (F387_00676, L8XVM3)
  (2R,3S)-3-isopropylmalate = (2S)-2-isopropylmalate [RHEA:32287]
Step 3 of 4: 3-isopropylmalate dehydrogenase (EC 1.1.1.85). Genes: leuB (F387_00802, L8XVZ7)
  (2R,3S)-3-isopropylmalate + NAD(+) = 4-methyl-2-oxopentanoate + CO2 + NADH [RHEA:32271]
Step 4 of 4: branched-chain-amino-acid transaminase (EC 2.6.1.42). Genes: F387_00191 (L8Y157)
  L-valine + 2-oxoglutarate = 3-methyl-2-oxobutanoate + L-glutamate [RHEA:24813]
  L-leucine + 2-oxoglutarate = 4-methyl-2-oxopentanoate + L-glutamate [RHEA:18321]
  L-isoleucine + 2-oxoglutarate = (S)-3-methyl-2-oxopentanoate + L-glutamate [RHEA:24801]

Pathway: L-leucine biosynthesis (amino-acid biosynthesis) in Wohlfahrtiimonas chitiniclastica SH04.
